Organism: Actinocatenispora thailandica. Proteins placed by automatic annotation (unreviewed entries).

Sub-pathway: D-alanine from L-alanine
Step 1 of 1: alanine racemase (EC 5.1.1.1). Genes: alr (Athai_53230, A0A7R7DUA5)
  L-alanine = D-alanine [RHEA:20249]

Pathway: D-alanine biosynthesis (amino-acid biosynthesis) in Actinocatenispora thailandica.
